Clusters of the STRING functional association network
Organism: Oenococcus oeni
Each line gives the genes, then the name.

OEOE_0221 (Cellobiose-specific PTS system IIC component); OEOE_0222 (Cellobiose-specific PTS system IIA component); OEOE_0223 (Cellobiose-specific PTS system IIB component); OEOE_0282 (Cellobiose-specific PTS system IIC component); OEOE_0338 (Cellobiose-specific PTS system IIB component); OEOE_0339 (Cellobiose-specific PTS system IIA component); OEOE_0343 (PTS system lichenan oligosaccharide-specific IIC component, Lac family) -> Phosphotransferase system, EIIC component, type 3, and Phosphotransferase system, EIIB component, type 3
OEOE_0232 (Transcriptional antiterminator, BglG family); OEOE_0233 (PTS system IIA component, Fru family); OEOE_0234 (PTS system IIA component, Gat family); OEOE_0235 (PTS system IIC component, Gat family); OEOE_0236 (PTS system IIB component, Gat family) -> PTS EIIA type-2 domain, and Phosphotransferase system, EIIB component, type 2
OEOE_0405 (Preprotein translocase subunit SecG); ftsY (Signal recognition particle-docking protein FtsY); ffh (Signal recognition particle subunit FFH/SRP54 (srp54)); secY (Protein translocase subunit secY/sec61 alpha); secA (Protein translocase subunit secA); OEOE_1423 (Protein translocase subunit secE/sec61 gamma) -> Protein targeting
OEOE_0146 (Transcriptional regulator, LacI family); OEOE_0225 (Transcriptional regulator); OEOE_0226 (Transcriptional regulator, GntR family); OEOE_0227 (L-ribulokinase (putative)); OEOE_0231 (Aldose 1-epimerase); OEOE_0301 (Aldose 1-epimerase); OEOE_0302 (Transcriptional regulator, LacI family); galT (UTP-hexose-1-phosphate uridylyltransferase); galK (Galactokinase); OEOE_0305 (Na+/xyloside symporter-like transporter); OEOE_0306 (Hypothetical protein); OEOE_0307 (Transposase, IS30 family); OEOE_0478 (D-xylose proton-symporter); OEOE_0684 (Transcriptional regulator, LacI family); OEOE_0808 (Transcriptional regulator); lacZ (Beta-galactosidase); OEOE_1402 (UDP-galactose 4-epimerase); OEOE_1668 (Transcriptional regulator, LacI family); OEOE_1781 (Alpha-galactosidase); OEOE_1831 (Beta-galactosidase) -> Galactose metabolism, and Periplasmic binding protein-like domain
OEOE_0231 (Aldose 1-epimerase); OEOE_0301 (Aldose 1-epimerase); galT (UTP-hexose-1-phosphate uridylyltransferase); galK (Galactokinase); OEOE_0305 (Na+/xyloside symporter-like transporter); OEOE_0306 (Hypothetical protein); OEOE_0307 (Transposase, IS30 family); lacZ (Beta-galactosidase); OEOE_1402 (UDP-galactose 4-epimerase); OEOE_1781 (Alpha-galactosidase); OEOE_1831 (Beta-galactosidase) -> Galactose metabolism, and Lactose permease-like
OEOE_0231 (Aldose 1-epimerase); OEOE_0301 (Aldose 1-epimerase); lacZ (Beta-galactosidase); OEOE_1781 (Alpha-galactosidase); OEOE_1831 (Beta-galactosidase) -> Galactosidase activity, and Galactose mutarotase-like
OEOE_0146 (Transcriptional regulator, LacI family); OEOE_0302 (Transcriptional regulator, LacI family); OEOE_0478 (D-xylose proton-symporter); OEOE_0684 (Transcriptional regulator, LacI family); OEOE_0808 (Transcriptional regulator); OEOE_1668 (Transcriptional regulator, LacI family) -> LacI-type HTH domain
OEOE_0020 (Carbohydrate ABC transporter ATP-binding protein, CUT1 family); OEOE_0021 (Carbohydrate ABC transporter substrate-binding protein, CUT1 family); OEOE_0022 (Carbohydrate ABC transporter membrane protein 1, CUT1 family); OEOE_0023 (Carbohydrate ABC transporter membrane protein 2, CUT1 family); OEOE_0039 (Predicted permease); OEOE_0040 (Glucosidase); OEOE_0041 (Permease of the major facilitator superfamily); OEOE_0042 (Transcriptional regulator, LacI family); OEOE_0253 (Carbohydrate ABC transporter substrate-binding protein, CUT1 family); OEOE_0254 (Carbohydrate ABC transporter membrane protein 1, CUT1 family); OEOE_0255 (Carbohydrate ABC transporter membrane protein 2, CUT1 family); OEOE_0810 (Carbohydrate ABC transporter membrane protein 1, CUT1 family); OEOE_0811 (Hypothetical protein); OEOE_0812 (Carbohydrate ABC transporter membrane protein 2, CUT1 family); OEOE_1456 (Carbohydrate ABC transporter ATP-binding protein, CUT1 family); OEOE_1457 (Carbohydrate ABC transporter membrane protein 1, CUT1 family); OEOE_1458 (Carbohydrate ABC transporter membrane protein 2, CUT1 family); OEOE_1459 (Carbohydrate ABC transporter substrate-binding protein, CUT1 family); OEOE_1651 (Carbohydrate ABC transporter ATP-binding protein, CUT1 family) -> Mixed, incl. MetI-like superfamily, and Bacterial extracellular solute-binding protein
OEOE_0020 (Carbohydrate ABC transporter ATP-binding protein, CUT1 family); OEOE_0021 (Carbohydrate ABC transporter substrate-binding protein, CUT1 family); OEOE_0022 (Carbohydrate ABC transporter membrane protein 1, CUT1 family); OEOE_0023 (Carbohydrate ABC transporter membrane protein 2, CUT1 family); OEOE_0253 (Carbohydrate ABC transporter substrate-binding protein, CUT1 family); OEOE_0254 (Carbohydrate ABC transporter membrane protein 1, CUT1 family); OEOE_0255 (Carbohydrate ABC transporter membrane protein 2, CUT1 family); OEOE_0810 (Carbohydrate ABC transporter membrane protein 1, CUT1 family); OEOE_0812 (Carbohydrate ABC transporter membrane protein 2, CUT1 family); OEOE_1456 (Carbohydrate ABC transporter ATP-binding protein, CUT1 family); OEOE_1457 (Carbohydrate ABC transporter membrane protein 1, CUT1 family); OEOE_1458 (Carbohydrate ABC transporter membrane protein 2, CUT1 family); OEOE_1459 (Carbohydrate ABC transporter substrate-binding protein, CUT1 family); OEOE_1651 (Carbohydrate ABC transporter ATP-binding protein, CUT1 family) -> Mixed, incl. ABC-type maltose transporter activity, and Bacterial extracellular solute-binding protein
OEOE_0020 (Carbohydrate ABC transporter ATP-binding protein, CUT1 family); OEOE_0021 (Carbohydrate ABC transporter substrate-binding protein, CUT1 family); OEOE_0022 (Carbohydrate ABC transporter membrane protein 1, CUT1 family); OEOE_0023 (Carbohydrate ABC transporter membrane protein 2, CUT1 family); OEOE_0810 (Carbohydrate ABC transporter membrane protein 1, CUT1 family); OEOE_0812 (Carbohydrate ABC transporter membrane protein 2, CUT1 family); OEOE_1651 (Carbohydrate ABC transporter ATP-binding protein, CUT1 family) -> Mixed, incl. MalK, OB fold domain, and ABC-type maltose transporter activity
OEOE_0047 (Transcriptional regulator, xre family); OEOE_0048 (Predicted dehydrogenase-like protein); OEOE_0050 (Predicted dehydrogenase-like protein); OEOE_0051 (L-aminopeptidase/D-esterase); OEOE_0123 (Hypothetical protein); OEOE_0124 (Predicted membrane protein); OEOE_0125 (Transcriptional regulator, LacI family); OEOE_0127 (Hypothetical protein); OEOE_0128 (Sugar phosphate isomerase/epimerase); OEOE_0129 (H+/gluconate symporter); OEOE_0130 (2-dehydro-3-deoxygluconokinase); OEOE_0131 (3-hexulose-6-phosphate synthase); OEOE_0132 (3-hexulose-6-phosphate isomerase); OEOE_0133 (Hypothetical protein); OEOE_1669 (Sugar phosphate isomerase/epimerase); OEOE_1670 (H+/gluconate symporter-like permease); OEOE_1671 (2-deoxy-D-gluconate 3-dehydrogenase) -> Mixed, incl. Citrate transport, and Xylose isomerase-like superfamily
OEOE_0125 (Transcriptional regulator, LacI family); OEOE_0127 (Hypothetical protein); OEOE_0128 (Sugar phosphate isomerase/epimerase); OEOE_0129 (H+/gluconate symporter); OEOE_0130 (2-dehydro-3-deoxygluconokinase); OEOE_0131 (3-hexulose-6-phosphate synthase); OEOE_0132 (3-hexulose-6-phosphate isomerase); OEOE_0133 (Hypothetical protein); OEOE_1669 (Sugar phosphate isomerase/epimerase); OEOE_1670 (H+/gluconate symporter-like permease); OEOE_1671 (2-deoxy-D-gluconate 3-dehydrogenase) -> Mixed, incl. Citrate transport, and Xylose isomerase-like superfamily
OEOE_0128 (Sugar phosphate isomerase/epimerase); OEOE_0129 (H+/gluconate symporter); OEOE_0130 (2-dehydro-3-deoxygluconokinase); OEOE_0131 (3-hexulose-6-phosphate synthase); OEOE_0132 (3-hexulose-6-phosphate isomerase) -> Mixed, incl. Citrate transport, and Xylose isomerase-like superfamily
OEOE_0092 (Beta-lactamase class C related penicillin binding protein); OEOE_0100 (Transcriptional regulator, AraC family); OEOE_0209 (Transcriptional regulator, AraC family); OEOE_0210 (Double-stranded beta-helix related protein); OEOE_0212 (Hypothetical protein); OEOE_0548 (Transcriptional regulator); OEOE_0754 (Transcriptional regulator, AraC family); OEOE_0755 (Nitroreductase); OEOE_0756 (Predicted membrane protein); OEOE_0818 (Predicted pyrophosphatase); OEOE_0819 (Cyanate permease); OEOE_1045 (Fhu operon transcription regulator); OEOE_1184 (Transcriptional regulator); OEOE_1211 (Transcriptional regulator, GntR family); OEOE_1291 (Hypothetical protein); OEOE_1292 (Esterase/lipase); OEOE_1293 (Phosphoglycerate mutase family protein); OEOE_1338 (Hypothetical protein); OEOE_1339 (Transcriptional regulator, GntR family); OEOE_1455 (AraC-type DNA-binding protein, response regulator); OEOE_1467 (Transcriptional regulator, GntR family); OEOE_1468 (ADP-ribosylglycohydrolase); OEOE_1469 (Purine-cytosine permease-like protein); OEOE_1470 (Sugar kinase, ribokinase family); OEOE_1565 (Malolactic fermentation system transcription activator); OEOE_1572 (AraC-type DNA-binding protein, response regulator); OEOE_1573 (Esterase/lipase); OEOE_1574 (Permease of the major facilitator superfamily); OEOE_1575 (Transcriptional regulator, AraC family); OEOE_1576 (Ribonuclease BN-like family enzyme); rbsD (ABC-type ribose transport system, auxiliary component); OEOE_1614 (Fucose permease); OEOE_1727 (Transcriptional regulator, GntR family); OEOE_1768 (Esterase/lipase); OEOE_1769 (Hypothetical protein); OEOE_1823 (Transcriptional regulator, LysR family); OEOE_1830 (Transcriptional regulator, AraC family); OEOE_1832 (Glycoside-Pentoside-Hexuronide (GPH):Cation symporter family protein); OEOE_1833 (O-Glycosyl hydrolase) -> Mixed, incl. DNA-binding transcription factor activity, and Alpha/beta hydrolase fold
OEOE_0100 (Transcriptional regulator, AraC family); OEOE_0209 (Transcriptional regulator, AraC family); OEOE_0210 (Double-stranded beta-helix related protein); OEOE_0212 (Hypothetical protein); OEOE_0548 (Transcriptional regulator); OEOE_0754 (Transcriptional regulator, AraC family); OEOE_0755 (Nitroreductase); OEOE_0756 (Predicted membrane protein); OEOE_1045 (Fhu operon transcription regulator); OEOE_1184 (Transcriptional regulator); OEOE_1211 (Transcriptional regulator, GntR family); OEOE_1338 (Hypothetical protein); OEOE_1339 (Transcriptional regulator, GntR family); OEOE_1455 (AraC-type DNA-binding protein, response regulator); OEOE_1467 (Transcriptional regulator, GntR family); OEOE_1468 (ADP-ribosylglycohydrolase); OEOE_1469 (Purine-cytosine permease-like protein); OEOE_1470 (Sugar kinase, ribokinase family); OEOE_1565 (Malolactic fermentation system transcription activator); OEOE_1572 (AraC-type DNA-binding protein, response regulator); OEOE_1575 (Transcriptional regulator, AraC family); rbsD (ABC-type ribose transport system, auxiliary component); OEOE_1614 (Fucose permease); OEOE_1727 (Transcriptional regulator, GntR family); OEOE_1823 (Transcriptional regulator, LysR family); OEOE_1830 (Transcriptional regulator, AraC family); OEOE_1832 (Glycoside-Pentoside-Hexuronide (GPH):Cation symporter family protein); OEOE_1833 (O-Glycosyl hydrolase) -> DNA-binding transcription factor activity, and Site of DNA damage
OEOE_0100 (Transcriptional regulator, AraC family); OEOE_0209 (Transcriptional regulator, AraC family); OEOE_0210 (Double-stranded beta-helix related protein); OEOE_0212 (Hypothetical protein); OEOE_0548 (Transcriptional regulator); OEOE_0754 (Transcriptional regulator, AraC family); OEOE_0755 (Nitroreductase); OEOE_0756 (Predicted membrane protein); OEOE_1045 (Fhu operon transcription regulator); OEOE_1184 (Transcriptional regulator); OEOE_1455 (AraC-type DNA-binding protein, response regulator); OEOE_1565 (Malolactic fermentation system transcription activator); OEOE_1572 (AraC-type DNA-binding protein, response regulator); OEOE_1575 (Transcriptional regulator, AraC family); OEOE_1823 (Transcriptional regulator, LysR family); OEOE_1830 (Transcriptional regulator, AraC family); OEOE_1832 (Glycoside-Pentoside-Hexuronide (GPH):Cation symporter family protein); OEOE_1833 (O-Glycosyl hydrolase) -> DNA binding HTH domain, AraC-type, and LysR, substrate-binding
OEOE_0100 (Transcriptional regulator, AraC family); OEOE_0209 (Transcriptional regulator, AraC family); OEOE_0210 (Double-stranded beta-helix related protein); OEOE_0212 (Hypothetical protein); OEOE_0754 (Transcriptional regulator, AraC family); OEOE_1455 (AraC-type DNA-binding protein, response regulator); OEOE_1572 (AraC-type DNA-binding protein, response regulator); OEOE_1575 (Transcriptional regulator, AraC family); OEOE_1830 (Transcriptional regulator, AraC family); OEOE_1832 (Glycoside-Pentoside-Hexuronide (GPH):Cation symporter family protein); OEOE_1833 (O-Glycosyl hydrolase) -> DNA binding HTH domain, AraC-type, and Other glycan degradation
OEOE_0209 (Transcriptional regulator, AraC family); OEOE_0210 (Double-stranded beta-helix related protein); OEOE_0212 (Hypothetical protein); OEOE_1830 (Transcriptional regulator, AraC family); OEOE_1832 (Glycoside-Pentoside-Hexuronide (GPH):Cation symporter family protein); OEOE_1833 (O-Glycosyl hydrolase) -> Mixed, incl. AraC-like ligand binding domain, and Other glycan degradation
OEOE_0100 (Transcriptional regulator, AraC family); OEOE_0754 (Transcriptional regulator, AraC family); OEOE_1455 (AraC-type DNA-binding protein, response regulator); OEOE_1572 (AraC-type DNA-binding protein, response regulator); OEOE_1575 (Transcriptional regulator, AraC family) -> Helix_turn_helix, arabinose operon control protein
OEOE_0548 (Transcriptional regulator); OEOE_1045 (Fhu operon transcription regulator); OEOE_1184 (Transcriptional regulator); OEOE_1565 (Malolactic fermentation system transcription activator); OEOE_1823 (Transcriptional regulator, LysR family) -> LysR, substrate-binding
atpB (F0F1-type ATP synthase, subunit a); atpE (ATP synthase F0 subcomplex C subunit); atpF (ATP synthase F0 subcomplex B subunit); atpH (ATP synthase F1 subcomplex delta subunit); atpA (ATP synthase F1 subcomplex alpha subunit); atpG (F0F1-type ATP synthase, gamma subunit); atpD (ATP synthase F1 subcomplex beta subunit); atpC (ATP synthase F1 subcomplex epsilon subunit) -> ATP synthesis
OEOE_1211 (Transcriptional regulator, GntR family); OEOE_1338 (Hypothetical protein); OEOE_1339 (Transcriptional regulator, GntR family); OEOE_1467 (Transcriptional regulator, GntR family); OEOE_1468 (ADP-ribosylglycohydrolase); OEOE_1469 (Purine-cytosine permease-like protein); OEOE_1470 (Sugar kinase, ribokinase family); rbsD (ABC-type ribose transport system, auxiliary component); OEOE_1614 (Fucose permease); OEOE_1727 (Transcriptional regulator, GntR family) -> Mixed, incl. UbiC transcription regulator-associated, and Site of DNA damage
OEOE_1468 (ADP-ribosylglycohydrolase); OEOE_1469 (Purine-cytosine permease-like protein); OEOE_1470 (Sugar kinase, ribokinase family); rbsD (ABC-type ribose transport system, auxiliary component); OEOE_1614 (Fucose permease) -> Mixed, incl. Site of DNA damage, and Carbohydrate/purine kinase, PfkB, conserved site
OEOE_0092 (Beta-lactamase class C related penicillin binding protein); OEOE_0818 (Predicted pyrophosphatase); OEOE_0819 (Cyanate permease); OEOE_1291 (Hypothetical protein); OEOE_1292 (Esterase/lipase); OEOE_1293 (Phosphoglycerate mutase family protein); OEOE_1573 (Esterase/lipase); OEOE_1574 (Permease of the major facilitator superfamily); OEOE_1576 (Ribonuclease BN-like family enzyme); OEOE_1768 (Esterase/lipase); OEOE_1769 (Hypothetical protein) -> Mixed, incl. Alpha/beta hydrolase fold, and Cell inner membrane
OEOE_0092 (Beta-lactamase class C related penicillin binding protein); OEOE_1291 (Hypothetical protein); OEOE_1292 (Esterase/lipase); OEOE_1293 (Phosphoglycerate mutase family protein); OEOE_1768 (Esterase/lipase); OEOE_1769 (Hypothetical protein) -> Mixed, incl. Alpha/beta hydrolase fold, and Beta-lactamase-related
OEOE_0818 (Predicted pyrophosphatase); OEOE_0819 (Cyanate permease); OEOE_1573 (Esterase/lipase); OEOE_1574 (Permease of the major facilitator superfamily); OEOE_1576 (Ribonuclease BN-like family enzyme) -> Mixed, incl. Cell inner membrane, and Alpha/beta hydrolase fold
OEOE_0214 (D-alanyl-D-alanine dipeptidase); OEOE_0215 (Transcriptional regulator, TetR family); OEOE_0216 (Hypothetical protein); OEOE_0218 (Glycosyltransferase related enzyme); OEOE_0219 (Hypothetical protein); OEOE_0220 (Hypothetical protein); OEOE_0565 (UDP-glucose pyrophosphorylase); OEOE_1300 (Glycosyltransferase); OEOE_1301 (Glycosyltransferase); OEOE_1302 (Hypothetical protein); OEOE_1303 (Cytosine/adenosine deaminase); OEOE_1304 (Hypothetical protein); OEOE_1305 (Hypothetical protein); OEOE_1306 (Dipeptidyl aminopeptidase/acylaminoacyl-peptidase); OEOE_1445 (dTDP-4-dehydrorhamnose reductase); OEOE_1447 (dTDP-glucose 4,6-dehydratase); OEOE_1448 (dTDP-4-dehydrorhamnose 3,5-epimerase); OEOE_1449 (Glucose-1-phosphate thymidylyltransferase); OEOE_1451 (Glycosyltransferase related enzyme); OEOE_1452 (Glycosyltransferase related enzyme); OEOE_1453 (Hypothetical protein); OEOE_1496 (Polysaccharide Transporter, PST family); OEOE_1497 (Predicted glycosyltransferase); OEOE_1498 (Hypothetical protein); OEOE_1499 (Glycosyltransferase related enzyme); OEOE_1500 (Glycosyltransferase); OEOE_1501 (Galactoside O-acetyltransferase); OEOE_1502 (Glycosyltransferase); OEOE_1503 (Glycosyltransferase); OEOE_1504 (Lipopolysaccharide synthesis sugar transferase); OEOE_1505 (Tyrosine-protein kinase (capsular polysaccharide biosynthesis)); OEOE_1506 (Capsular polysaccharide biosynthesis protein); OEOE_1507 (Transcriptional regulator, AraC family); OEOE_1620 (Predicted integral membrane protein); OEOE_1621 (4-amino-4-deoxy-L-arabinose transferase-like glycosyltransferase of PM); OEOE_1731 (Cytidine deaminase); OEOE_1732 (Transcriptional regulator); OEOE_1733 (Hypothetical protein); OEOE_1734 (N-acetylmuramidase); OEOE_1735 (Polysaccharide Transporter, PST family); OEOE_1736 (Predicted glycosyltransferase); OEOE_1737 (Predicted UDP-glucose 6-dehydrogenase); OEOE_1738 (Glycosyltransferase related enzyme); OEOE_1739 (Hypothetical protein); OEOE_1740 (Capsular polysaccharide biosynthesis protein); OEOE_1741 (UDP-galactopyranose mutase); OEOE_1742 (Predicted glycosyltransferase); OEOE_1743 (Lipopolysaccharide biosynthesis glycosyltransferase); OEOE_1744 (Lipopolysaccharide synthesis sugar transferase); OEOE_1745 (Conserved membrane protein, GtcA family); OEOE_1849 (Hypothetical protein); OEOE_1850 (Hypothetical protein); OEOE_1851 (O-acetyltransferase family protein) -> Mixed, incl. Polysaccharide metabolic process, and O-Antigen nucleotide sugar biosynthesis
OEOE_0565 (UDP-glucose pyrophosphorylase); OEOE_1300 (Glycosyltransferase); OEOE_1301 (Glycosyltransferase); OEOE_1302 (Hypothetical protein); OEOE_1303 (Cytosine/adenosine deaminase); OEOE_1304 (Hypothetical protein); OEOE_1305 (Hypothetical protein); OEOE_1306 (Dipeptidyl aminopeptidase/acylaminoacyl-peptidase); OEOE_1445 (dTDP-4-dehydrorhamnose reductase); OEOE_1447 (dTDP-glucose 4,6-dehydratase); OEOE_1448 (dTDP-4-dehydrorhamnose 3,5-epimerase); OEOE_1449 (Glucose-1-phosphate thymidylyltransferase); OEOE_1451 (Glycosyltransferase related enzyme); OEOE_1452 (Glycosyltransferase related enzyme); OEOE_1453 (Hypothetical protein); OEOE_1496 (Polysaccharide Transporter, PST family); OEOE_1497 (Predicted glycosyltransferase); OEOE_1498 (Hypothetical protein); OEOE_1499 (Glycosyltransferase related enzyme); OEOE_1500 (Glycosyltransferase); OEOE_1501 (Galactoside O-acetyltransferase); OEOE_1502 (Glycosyltransferase); OEOE_1503 (Glycosyltransferase); OEOE_1504 (Lipopolysaccharide synthesis sugar transferase); OEOE_1505 (Tyrosine-protein kinase (capsular polysaccharide biosynthesis)); OEOE_1506 (Capsular polysaccharide biosynthesis protein); OEOE_1507 (Transcriptional regulator, AraC family); OEOE_1620 (Predicted integral membrane protein); OEOE_1621 (4-amino-4-deoxy-L-arabinose transferase-like glycosyltransferase of PM); OEOE_1731 (Cytidine deaminase); OEOE_1732 (Transcriptional regulator); OEOE_1733 (Hypothetical protein); OEOE_1734 (N-acetylmuramidase); OEOE_1735 (Polysaccharide Transporter, PST family); OEOE_1736 (Predicted glycosyltransferase); OEOE_1737 (Predicted UDP-glucose 6-dehydrogenase); OEOE_1738 (Glycosyltransferase related enzyme); OEOE_1739 (Hypothetical protein); OEOE_1740 (Capsular polysaccharide biosynthesis protein); OEOE_1741 (UDP-galactopyranose mutase); OEOE_1742 (Predicted glycosyltransferase); OEOE_1743 (Lipopolysaccharide biosynthesis glycosyltransferase); OEOE_1744 (Lipopolysaccharide synthesis sugar transferase); OEOE_1745 (Conserved membrane protein, GtcA family) -> Mixed, incl. Polysaccharide metabolic process, and O-Antigen nucleotide sugar biosynthesis
OEOE_0565 (UDP-glucose pyrophosphorylase); OEOE_1445 (dTDP-4-dehydrorhamnose reductase); OEOE_1447 (dTDP-glucose 4,6-dehydratase); OEOE_1448 (dTDP-4-dehydrorhamnose 3,5-epimerase); OEOE_1449 (Glucose-1-phosphate thymidylyltransferase); OEOE_1451 (Glycosyltransferase related enzyme); OEOE_1452 (Glycosyltransferase related enzyme); OEOE_1453 (Hypothetical protein); OEOE_1496 (Polysaccharide Transporter, PST family); OEOE_1497 (Predicted glycosyltransferase); OEOE_1498 (Hypothetical protein); OEOE_1499 (Glycosyltransferase related enzyme); OEOE_1500 (Glycosyltransferase); OEOE_1501 (Galactoside O-acetyltransferase); OEOE_1502 (Glycosyltransferase); OEOE_1503 (Glycosyltransferase); OEOE_1504 (Lipopolysaccharide synthesis sugar transferase); OEOE_1505 (Tyrosine-protein kinase (capsular polysaccharide biosynthesis)); OEOE_1506 (Capsular polysaccharide biosynthesis protein); OEOE_1507 (Transcriptional regulator, AraC family); OEOE_1620 (Predicted integral membrane protein); OEOE_1621 (4-amino-4-deoxy-L-arabinose transferase-like glycosyltransferase of PM); OEOE_1735 (Polysaccharide Transporter, PST family); OEOE_1736 (Predicted glycosyltransferase); OEOE_1737 (Predicted UDP-glucose 6-dehydrogenase); OEOE_1738 (Glycosyltransferase related enzyme); OEOE_1739 (Hypothetical protein); OEOE_1740 (Capsular polysaccharide biosynthesis protein); OEOE_1741 (UDP-galactopyranose mutase); OEOE_1742 (Predicted glycosyltransferase); OEOE_1743 (Lipopolysaccharide biosynthesis glycosyltransferase); OEOE_1744 (Lipopolysaccharide synthesis sugar transferase); OEOE_1745 (Conserved membrane protein, GtcA family) -> Polysaccharide metabolic process, and Polyketide sugar unit biosynthesis
OEOE_0565 (UDP-glucose pyrophosphorylase); OEOE_1445 (dTDP-4-dehydrorhamnose reductase); OEOE_1447 (dTDP-glucose 4,6-dehydratase); OEOE_1448 (dTDP-4-dehydrorhamnose 3,5-epimerase); OEOE_1449 (Glucose-1-phosphate thymidylyltransferase); OEOE_1496 (Polysaccharide Transporter, PST family); OEOE_1497 (Predicted glycosyltransferase); OEOE_1498 (Hypothetical protein); OEOE_1499 (Glycosyltransferase related enzyme); OEOE_1500 (Glycosyltransferase); OEOE_1501 (Galactoside O-acetyltransferase); OEOE_1502 (Glycosyltransferase); OEOE_1503 (Glycosyltransferase); OEOE_1504 (Lipopolysaccharide synthesis sugar transferase); OEOE_1505 (Tyrosine-protein kinase (capsular polysaccharide biosynthesis)); OEOE_1506 (Capsular polysaccharide biosynthesis protein); OEOE_1507 (Transcriptional regulator, AraC family); OEOE_1735 (Polysaccharide Transporter, PST family); OEOE_1736 (Predicted glycosyltransferase); OEOE_1737 (Predicted UDP-glucose 6-dehydrogenase); OEOE_1738 (Glycosyltransferase related enzyme); OEOE_1739 (Hypothetical protein); OEOE_1740 (Capsular polysaccharide biosynthesis protein); OEOE_1741 (UDP-galactopyranose mutase); OEOE_1742 (Predicted glycosyltransferase); OEOE_1743 (Lipopolysaccharide biosynthesis glycosyltransferase); OEOE_1744 (Lipopolysaccharide synthesis sugar transferase); OEOE_1745 (Conserved membrane protein, GtcA family) -> Polysaccharide metabolic process, and Polyketide sugar unit biosynthesis
OEOE_0565 (UDP-glucose pyrophosphorylase); OEOE_1445 (dTDP-4-dehydrorhamnose reductase); OEOE_1447 (dTDP-glucose 4,6-dehydratase); OEOE_1448 (dTDP-4-dehydrorhamnose 3,5-epimerase); OEOE_1449 (Glucose-1-phosphate thymidylyltransferase); OEOE_1735 (Polysaccharide Transporter, PST family); OEOE_1736 (Predicted glycosyltransferase); OEOE_1737 (Predicted UDP-glucose 6-dehydrogenase); OEOE_1738 (Glycosyltransferase related enzyme); OEOE_1739 (Hypothetical protein); OEOE_1740 (Capsular polysaccharide biosynthesis protein); OEOE_1741 (UDP-galactopyranose mutase); OEOE_1742 (Predicted glycosyltransferase); OEOE_1743 (Lipopolysaccharide biosynthesis glycosyltransferase); OEOE_1744 (Lipopolysaccharide synthesis sugar transferase); OEOE_1745 (Conserved membrane protein, GtcA family) -> O-Antigen nucleotide sugar biosynthesis, and Polysaccharide metabolic process
